Pathway: Lysine biosynthesis - Trueperella pyogenes TP6375
KEGG pathway tpy00300
Organism: Trueperella pyogenes TP6375 (Prokaryotes > Bacteria > Actinomycetota > Trueperella)
The steps and any description are KEGG's general ones. This genome's genes are matched to them by orthology.
Class: Metabolism > Amino acid metabolism

Lysine biosynthesis, DAP dehydrogenase pathway, aspartate => lysine (module M00526, complete in this genome)
Step 1: L-Aspartate => 4-Phospho-L-aspartate. ATP + L-Aspartate <=> ADP + 4-Phospho-L-aspartate (R00480, EC 2.7.2.4). Catalysed by aspartate kinase: CQ11_06465.
Step 2: 4-Phospho-L-aspartate => L-Aspartate 4-semialdehyde. L-Aspartate 4-semialdehyde + Orthophosphate + NADP+ <=> 4-Phospho-L-aspartate + NADPH + H+ (R02291, EC 1.2.1.11). Catalysed by aspartate-semialdehyde dehydrogenase: CQ11_06460.
Step 3: L-Aspartate 4-semialdehyde => (2S,4S)-4-Hydroxy-2,3,4,5-tetrahydrodipicolinate. L-Aspartate 4-semialdehyde + Pyruvate <=> (2S,4S)-4-Hydroxy-2,3,4,5-tetrahydrodipicolinate + H2O (R10147, EC 4.3.3.7). Catalysed by 4-hydroxy-tetrahydrodipicolinate synthase: CQ11_01790, CQ11_10140.
Step 4: (2S,4S)-4-Hydroxy-2,3,4,5-tetrahydrodipicolinate => 2,3,4,5-Tetrahydrodipicolinate. 2,3,4,5-Tetrahydrodipicolinate + NAD+ + H2O <=> (2S,4S)-4-Hydroxy-2,3,4,5-tetrahydrodipicolinate + NADH + H+ (R04198, EC 1.17.1.8). Catalysed by 4-hydroxy-tetrahydrodipicolinate reductase: CQ11_01805. Alternatively: 2,3,4,5-Tetrahydrodipicolinate + NADP+ + H2O <=> (2S,4S)-4-Hydroxy-2,3,4,5-tetrahydrodipicolinate + NADPH + H+ (R04199, EC 1.17.1.8). Catalysed by 4-hydroxy-tetrahydrodipicolinate reductase: CQ11_01805.
Step 5: 2,3,4,5-Tetrahydrodipicolinate => L-2-Amino-6-oxoheptanedioate. L-2-Amino-6-oxoheptanedioate <=> 2,3,4,5-Tetrahydrodipicolinate + H2O (R04336). Non-enzymatic.
Step 6: L-2-Amino-6-oxoheptanedioate <=> meso-2,6-Diaminoheptanedioate. meso-2,6-Diaminoheptanedioate + NADP+ + H2O <=> L-2-Amino-6-oxoheptanedioate + Ammonia + NADPH + H+ (R02755, EC 1.4.1.16). Catalysed by diaminopimelate dehydrogenase: CQ11_07205.
Step 7: meso-2,6-Diaminoheptanedioate => L-Lysine. meso-2,6-Diaminoheptanedioate <=> L-Lysine + CO2 (R00451, EC 4.1.1.20). Catalysed by diaminopimelate decarboxylase: CQ11_10260.

Further reactions
  2-Oxoadipate <=> L-2-Aminoadipate. L-2-Aminoadipate + 2-Oxoglutarate <=> 2-Oxoadipate + L-Glutamate (R01939, EC 2.6.1.39). Catalysed by 2-aminoadipate transaminase: CQ11_07545.
  N-Succinyl-2-L-amino-6-oxoheptanedioate <=> N-Succinyl-LL-2,6-diaminoheptanedioate. N-Succinyl-LL-2,6-diaminoheptanedioate + 2-Oxoglutarate <=> N-Succinyl-2-L-amino-6-oxoheptanedioate + L-Glutamate (R04475, EC 2.6.1.17). Catalysed by acetylornithine/N-succinyldiaminopimelate aminotransferase: CQ11_02595.
  meso-2,6-Diaminoheptanedioate => UDP-N-acetylmuramoyl-L-alanyl-gamma-D-glutamyl-meso-2,6-diaminopimelate. ATP + UDP-N-acetylmuramoyl-L-alanyl-D-glutamate + meso-2,6-Diaminoheptanedioate <=> ADP + Orthophosphate + UDP-N-acetylmuramoyl-L-alanyl-gamma-D-glutamyl-meso-2,6-diaminopimelate (R02788, EC 6.3.2.13). Catalysed by UDP-N-acetylmuramoyl-L-alanyl-D-glutamate--2,6-diaminopimelate ligase: CQ11_01645.
  UDP-N-acetylmuramoyl-L-alanyl-gamma-D-glutamyl-meso-2,6-diaminopimelate => UDP-N-acetylmuramoyl-L-alanyl-D-glutamyl-6-carboxy-L-lysyl-D-alanyl-D-alanine. ATP + UDP-N-acetylmuramoyl-L-alanyl-gamma-D-glutamyl-meso-2,6-diaminopimelate + D-Alanyl-D-alanine <=> ADP + Orthophosphate + UDP-N-acetylmuramoyl-L-alanyl-D-glutamyl-6-carboxy-L-lysyl-D-alanyl-D-alanine (R04617, EC 6.3.2.10). Catalysed by UDP-N-acetylmuramoyl-tripeptide--D-alanyl-D-alanine ligase: CQ11_01640.
  L-Homoserine <=> L-Aspartate 4-semialdehyde. L-Homoserine + NAD+ <=> L-Aspartate 4-semialdehyde + NADH + H+ (R01773, EC 1.1.1.3). Catalysed by homoserine dehydrogenase: CQ11_10265.
  L-Homoserine <=> L-Aspartate 4-semialdehyde. L-Homoserine + NADP+ <=> L-Aspartate 4-semialdehyde + NADPH + H+ (R01775, EC 1.1.1.3). Catalysed by homoserine dehydrogenase: CQ11_10265.

Modules complete in this genome
  Lysine biosynthesis, DAP dehydrogenase pathway, aspartate => lysine (M00526)
